IMP biosynthesis via de novo pathway in Mycobacterium shimoidei

Class: Purine metabolism. Proteins placed by automatic annotation (unreviewed entries).

Sub-pathway: IMP from 5-formamido-1-(5-phospho-D-ribosyl)imidazole-4-carboxamide
Step 1 of 1: IMP cyclohydrolase (EC 3.5.4.10); phosphoribosylaminoimidazolecarboxamide formyltransferase (EC 2.1.2.3). Genes: purH (MSP7336_02104, A0A375YYU3)
  IMP + H2O = 5-formamido-1-(5-phospho-D-ribosyl)imidazole-4-carboxamide [RHEA:18445]
  (6R)-10-formyltetrahydrofolate + 5-amino-1-(5-phospho-beta-D-ribosyl)imidazole-4-carboxamide = 5-formamido-1-(5-phospho-D-ribosyl)imidazole-4-carboxamide + (6S)-5,6,7,8-tetrahydrofolate [RHEA:22192]

Sub-pathway: N(1)-(5-phospho-D-ribosyl)glycinamide from 5-phospho-alpha-D-ribose 1-diphosphate
Step 1 of 2: amidophosphoribosyltransferase (EC 2.4.2.14). Genes: purF (MSP7336_01754, A0A375YXC6)
  5-phospho-beta-D-ribosylamine + L-glutamate + diphosphate = 5-phospho-alpha-D-ribose 1-diphosphate + L-glutamine + H2O [RHEA:14905]
Step 2 of 2: phosphoribosylamine--glycine ligase (EC 6.3.4.13). Genes: purD (MSP7336_01714, A0A375YX88)
  5-phospho-beta-D-ribosylamine + glycine + ATP = N(1)-(5-phospho-beta-D-ribosyl)glycinamide + ADP + phosphate + H(+) [RHEA:17453]

Sub-pathway: N(2)-formyl-N(1)-(5-phospho-D-ribosyl)glycinamide from N(1)-(5-phospho-D-ribosyl)glycinamide (10-formyl THF route)
Step 1 of 1: phosphoribosylglycinamide formyltransferase 1 (EC 2.1.2.2). Genes: purN (MSP7336_02103, A0A1E3TFV8)
  N(1)-(5-phospho-beta-D-ribosyl)glycinamide + (6R)-10-formyltetrahydrofolate = N(2)-formyl-N(1)-(5-phospho-beta-D-ribosyl)glycinamide + (6S)-5,6,7,8-tetrahydrofolate + H(+) [RHEA:15053]

Sub-pathway: 5-amino-1-(5-phospho-D-ribosyl)imidazole from N(2)-formyl-N(1)-(5-phospho-D-ribosyl)glycinamide
Step 1 of 2: phosphoribosylformylglycinamidine synthase (EC 6.3.5.3). Genes: purS (MSP7336_01739, A0A1E3TGU8), purL (MSP7336_01747, A0A375YX98)
  N(2)-formyl-N(1)-(5-phospho-beta-D-ribosyl)glycinamide + L-glutamine + ATP + H2O = 2-formamido-N(1)-(5-O-phospho-beta-D-ribosyl)acetamidine + L-glutamate + ADP + phosphate + H(+) [RHEA:17129]
Step 1 of 2: phosphoribosylformylglycinamidine synthase (EC 6.3.5.3); glutaminase (EC 3.5.1.2). Genes: purQ (MSP7336_01740, A0A1E3TGQ2)
  N(2)-formyl-N(1)-(5-phospho-beta-D-ribosyl)glycinamide + L-glutamine + ATP + H2O = 2-formamido-N(1)-(5-O-phospho-beta-D-ribosyl)acetamidine + L-glutamate + ADP + phosphate + H(+) [RHEA:17129]
  L-glutamine + H2O = L-glutamate + NH4(+) [RHEA:15889]
Step 2 of 2: phosphoribosylformylglycinamidine cyclo-ligase (EC 6.3.3.1). Genes: purM (MSP7336_01755, A0A1E3TGP4)
  2-formamido-N(1)-(5-O-phospho-beta-D-ribosyl)acetamidine + ATP = 5-amino-1-(5-phospho-beta-D-ribosyl)imidazole + ADP + phosphate + H(+) [RHEA:23032]

Sub-pathway: 5-amino-1-(5-phospho-D-ribosyl)imidazole-4-carboxylate from 5-amino-1-(5-phospho-D-ribosyl)imidazole (N5-CAIR route)
Step 1 of 2: 5-(carboxyamino)imidazole ribonucleotide synthase (EC 6.3.4.18). Genes: purK (MSP7336_00012, A0A375YSA7)
  5-amino-1-(5-phospho-beta-D-ribosyl)imidazole + hydrogencarbonate + ATP = 5-carboxyamino-1-(5-phospho-D-ribosyl)imidazole + ADP + phosphate + 2 H(+) [RHEA:19317]
Step 2 of 2: 5-(carboxyamino)imidazole ribonucleotide mutase (EC 5.4.99.18). Genes: purE (MSP7336_00011, A0A1E3TI21)
  5-carboxyamino-1-(5-phospho-D-ribosyl)imidazole + H(+) = 5-amino-1-(5-phospho-D-ribosyl)imidazole-4-carboxylate [RHEA:13193]

Sub-pathway: 5-amino-1-(5-phospho-D-ribosyl)imidazole-4-carboxamide from 5-amino-1-(5-phospho-D-ribosyl)imidazole-4-carboxylate
Step 1 of 2: phosphoribosylaminoimidazolesuccinocarboxamide synthase (EC 6.3.2.6). Genes: purC (MSP7336_01730, A0A375YXD1)
  5-amino-1-(5-phospho-D-ribosyl)imidazole-4-carboxylate + L-aspartate + ATP = (2S)-2-[5-amino-1-(5-phospho-beta-D-ribosyl)imidazole-4-carboxamido]succinate + ADP + phosphate + 2 H(+) [RHEA:22628]
Step 2 of 2: adenylosuccinate lyase (EC 4.3.2.2). Genes: MSP7336_01721 (A0A375YX16)
  N(6)-(1,2-dicarboxyethyl)-AMP = fumarate + AMP [RHEA:16853]
  (2S)-2-[5-amino-1-(5-phospho-beta-D-ribosyl)imidazole-4-carboxamido]succinate = 5-amino-1-(5-phospho-beta-D-ribosyl)imidazole-4-carboxamide + fumarate [RHEA:23920]

Sub-pathway: formate from 10-formyl-5,6,7,8-tetrahydrofolate
Step 1 of 1: formyltetrahydrofolate deformylase (EC 3.5.1.10). Genes: purU (MSP7336_04218, A0A1E3TIN2)
  (6R)-10-formyltetrahydrofolate + H2O = (6S)-5,6,7,8-tetrahydrofolate + formate + H(+) [RHEA:19833]
